A KEGG organism pathway
Organism: Natronobacterium lacisalsi (Prokaryotes > Archaea > Methanobacteriota > Natronobacterium)
The steps and any description are KEGG's general ones. This genome's genes are matched to them by orthology.

Reaction sequence 1
1) Lycopene => Dihydroisopentenyldehydrorhodopin. Dimethylallyl diphosphate + Lycopene + H2O <=> Dihydroisopentenyldehydrorhodopin + Diphosphate (R12285, EC 2.5.1.150). Catalysed by lycopene elongase/hydratase (dihydrobisanhydrobacterioruberin-forming): CHINAEXTREME08690.
2) Dihydroisopentenyldehydrorhodopin => Isopentenyldehydrorhodopin. Dihydroisopentenyldehydrorhodopin + Acceptor <=> Isopentenyldehydrorhodopin + Reduced acceptor (R12708, EC 1.3.99.37). Catalysed by 1-hydroxy-2-isopentenylcarotenoid 3,4-desaturase: CHINAEXTREME13560, CHINAEXTREME08695.
3) Isopentenyldehydrorhodopin => Dihydrobisanhydrobacterioruberin. Dimethylallyl diphosphate + Isopentenyldehydrorhodopin + H2O <=> Dihydrobisanhydrobacterioruberin + Diphosphate (R12286, EC 2.5.1.150). Catalysed by lycopene elongase/hydratase (dihydrobisanhydrobacterioruberin-forming): CHINAEXTREME08690.
4) Dihydrobisanhydrobacterioruberin => Bisanhydrobacterioruberin. Dihydrobisanhydrobacterioruberin + Acceptor <=> Bisanhydrobacterioruberin + Reduced acceptor (R12709, EC 1.3.99.37). Catalysed by 1-hydroxy-2-isopentenylcarotenoid 3,4-desaturase: CHINAEXTREME13560, CHINAEXTREME08695.
5) Bisanhydrobacterioruberin => Monoanhydrobacterioruberin. Monoanhydrobacterioruberin <=> Bisanhydrobacterioruberin + H2O (R12712, EC 4.2.1.161). Catalysed by bisanhydrobacterioruberin hydratase: CHINAEXTREME08685.
6) Monoanhydrobacterioruberin => Bacterioruberin. Bacterioruberin <=> Monoanhydrobacterioruberin + H2O (R12711, EC 4.2.1.161). Catalysed by bisanhydrobacterioruberin hydratase: CHINAEXTREME08685.

Reaction sequence 2 (genes listed for only part of it)
1) Lycopene <=> gamma-Carotene (R05341, EC 5.5.1.19). Catalysed by lycopene beta-cyclase: CHINAEXTREME13550.
2) gamma-Carotene <=> beta-Carotene (R03824, EC 5.5.1.19). Catalysed by lycopene beta-cyclase: CHINAEXTREME13550.
3) beta-Carotene => beta-Cryptoxanthin. Reaction R07558. No gene is listed for this step.
4) beta-Cryptoxanthin => Zeaxanthin. Reaction R07559. No gene is listed for this step.

Further reactions
* Geranylgeranyl diphosphate => Prephytoene diphosphate. 2 Geranylgeranyl diphosphate <=> Diphosphate + Prephytoene diphosphate (R02065, EC 2.5.1.32). Catalysed by 15-cis-phytoene synthase: CHINAEXTREME08680.
* Prephytoene diphosphate => 15-cis-Phytoene. Prephytoene diphosphate <=> Diphosphate + 15-cis-Phytoene (R04218, EC 2.5.1.32). Catalysed by 15-cis-phytoene synthase: CHINAEXTREME08680.
* Prephytoene diphosphate => 15-cis-Phytoene. Prephytoene diphosphate <=> all-trans-Phytoene + Diphosphate (R07270, EC 2.5.1.32). Catalysed by 15-cis-phytoene synthase: CHINAEXTREME08680.

Name of this pathway: Carotenoid biosynthesis - Natronobacterium lacisalsi
KEGG pathway hlc00906
Class: Metabolism > Metabolism of terpenoids and polyketides

Modules complete in this genome
* Bacterioruberin biosynthesis, archaea, lycopene => bacterioruberin (M01041)
